Pinene, camphor and geraniol degradation - Telluria mixta
KEGG pathway tmj00907
Organism: Telluria mixta (Prokaryotes > Bacteria > Betaproteobacteria > Telluria)
Genes are placed on KEGG's reference pathway by orthology. The organism may not use every step.
Class: Metabolism > Metabolism of terpenoids and polyketides

Reactions:
- Geraniol => Geranial. Geraniol + NADP+ <=> Geranial + NADPH + H+ (R03581, EC 1.1.1.183). Catalysed by alcohol/geraniol dehydrogenase (NADP+): P0M04_14115.
- 3-Hydroxy-3-(4-methylpent-3-en-1-yl)glutaryl-CoA => 7-Methyl-3-oxo-6-octenoyl-CoA. 3-Hydroxy-3-(4-methylpent-3-en-1-yl)glutaryl-CoA <=> 7-Methyl-3-oxo-6-octenoyl-CoA + Acetate (R08090, EC 4.1.3.4). Catalysed by hydroxymethylglutaryl-CoA lyase: P0M04_06395, P0M04_09450, P0M04_30560.
- 7-Methyl-3-oxo-6-octenoyl-CoA => 5-Methylhex-4-enoyl-CoA. 7-Methyl-3-oxo-6-octenoyl-CoA + CoA <=> 5-Methylhex-4-enoyl-CoA + Acetyl-CoA (R08091, EC 2.3.1.16). Catalysed by acetyl-CoA acyltransferase: P0M04_06430.
- 5-Methyl-3-oxo-4-hexenoyl-CoA => 3-Methylcrotonyl-CoA. 5-Methyl-3-oxo-4-hexenoyl-CoA + CoA <=> 3-Methylcrotonyl-CoA + Acetyl-CoA (R08095, EC 2.3.1.16). Catalysed by acetyl-CoA acyltransferase: P0M04_06430.
- Nerol => cis-Citral. Nerol + NADP+ <=> cis-Citral + NADPH + H+ (R08083, EC 1.1.1.183). Catalysed by alcohol/geraniol dehydrogenase (NADP+): P0M04_14115.
